1,3-β-D-glucan biosynthesis

Organism: Zea mays Ki11
Source: MaizeGDB_E2P2_Ki11 E2P2 pathway table (computationally predicted pathway/genome database)

Identifier: PWY-6773
Synonyms: callose biosynthesis
Pathway class: Polysaccharide Biosynthesis
Evidence in the reference record: computational

Summary (from the reference record of this pathway):
Cell walls of higher plants contain callose, which is a linear homopolysaccharide made up a 1,3-β-D-glucan with β-1,6 branches. Callose plays an important role in many processes associated with plant development and in response to environmental stimuli in the form of abiotic and biotic stresses. Callose is also a transitory component of cell plate involved in the formation of new walls during cell division. It is a structural component of plasmodesmatal canals, and is also found in developing cell walls of fibre cells and cotton seed hairs [PMID 19410266]. The source for the sugar units for callose biosynthesis is UDP-D-glucose, and the main enzyme in callose biosynthesis is callose synthase. The molecular mechanism underlying callose biosynthesis is still poorly understood. Molecular studies have revealed a set of genes in Arabidopsis genome that catalyze and degrade callose [PMID 19286936]. 12 glucan synthase like (GSL) genes appear to be involved in male gametogenesis in Arabidopsis [PMID 18315544]. Two genes, GSL1 and GSL5, are also known to play a role in pollen development and fertility [PMID 16021399]. Callose is degraded by β-1,3-glucanases [PMID 11785931]. See [PMID 19816126] for a review.

Reactions in order:
1. UDP-α-D-glucose + a 1,3-β-D-glucan => a 1,3-β-D-glucan + UDP (EC 2.4.1.34; 13-BETA-GLUCAN-SYNTHASE-RXN)
   enzyme: 1,3-beta-glucan synthase, encoded by Zm00030ab001710, Zm00030ab002470, Zm00030ab002480, Zm00030ab003720, Zm00030ab026150, Zm00030ab028030, Zm00030ab028040, Zm00030ab035210, Zm00030ab062020, Zm00030ab152850, Zm00030ab157240, Zm00030ab158830, Zm00030ab162910, Zm00030ab163030, Zm00030ab163040, Zm00030ab163790, Zm00030ab204130, Zm00030ab230050, Zm00030ab240110, Zm00030ab261430, Zm00030ab261440, Zm00030ab261450, Zm00030ab263720, Zm00030ab269140, Zm00030ab272600, Zm00030ab300640, Zm00030ab376460, Zm00030ab400770, Zm00030ab415750

Genes (29): Zm00030ab001710, Zm00030ab002470, Zm00030ab002480, Zm00030ab003720, Zm00030ab026150, Zm00030ab028030, Zm00030ab028040, Zm00030ab035210, Zm00030ab062020, Zm00030ab152850, Zm00030ab157240, Zm00030ab158830, Zm00030ab162910, Zm00030ab163030, Zm00030ab163040, Zm00030ab163790, Zm00030ab204130, Zm00030ab230050, Zm00030ab240110, Zm00030ab261430, Zm00030ab261440, Zm00030ab261450, Zm00030ab263720, Zm00030ab269140, Zm00030ab272600, Zm00030ab300640, Zm00030ab376460, Zm00030ab400770, Zm00030ab415750
